EMBL GEMs Mycobacterium brumae: Pentose phosphate pathway
Organism: Mycobacterium brumae
12 reactions and 9 genes.
The model file names no subsystems; reactions are grouped by the subsystem or pathway that their identifiers have in BiGG, VMH, KEGG or MetaCyc, so a group may be only a fragment of its pathway.

- D-Glucose 6-phosphate + NADP+ ⇌ 6-phospho-D-glucono-1,5-lactone + H+ + NADPH in the cytosol. Glucose 6-phosphate dehydrogenase (EC 1.1.1.49), encoded by WP_090585152.1 or WP_090593096.1.
- 6-phospho-D-glucono-1,5-lactone + H2O → 6-Phospho-D-gluconate + H+ in the cytosol. 6-phosphogluconolactonase (EC 3.1.1.31), encoded by WP_090585154.1.
- 6-Phospho-D-gluconate + NADP+ → CO2 + NADPH + D-Ribulose 5-phosphate in the cytosol. Phosphogluconate dehydrogenase (EC 1.1.1.44), encoded by WP_090588487.1.
- D-Ribulose 5-phosphate ⇌ D-Xylulose 5-phosphate in the cytosol. Ribulose 5-phosphate 3-epimerase (EC 5.1.3.1), encoded by WP_090585186.1.
- Alpha-D-Ribose 5-phosphate + D-Xylulose 5-phosphate ⇌ Glyceraldehyde 3-phosphate + Sedoheptulose 7-phosphate in the cytosol. Transketolase (EC 2.2.1.1), encoded by WP_090585148.1.
- Glyceraldehyde 3-phosphate + Sedoheptulose 7-phosphate ⇌ D-Erythrose 4-phosphate + D-Fructose 6-phosphate in the cytosol. Transaldolase (EC 2.2.1.2), encoded by WP_090585150.1.
- Sedoheptulose 1,7-bisphosphate ⇌ Dihydroxyacetone phosphate + D-Erythrose 4-phosphate in the cytosol. Sedoheptulose 1,7-bisphosphate D-glyceraldehyde-3-phosphate-lyase (EC 4.1.2.13), no gene assigned.
- D-Erythrose 4-phosphate + D-Xylulose 5-phosphate ⇌ D-Fructose 6-phosphate + Glyceraldehyde 3-phosphate in the cytosol. Transketolase (EC 2.2.1.1), encoded by WP_090585148.1.
- ATP + Sedoheptulose 7-phosphate → ADP + H+ + Sedoheptulose 1,7-bisphosphate in the cytosol. Phosphofructokinase (s7p) (EC 2.7.1.11), encoded by WP_090591839.1.
- Alpha-D-Ribose 5-phosphate ⇌ D-Ribulose 5-phosphate in the cytosol. Ribose-5-phosphate isomerase (EC 5.3.1.6), encoded by WP_090591392.1.
- D-Glucose 6-phosphate ⇌ Beta D glucose 6 phosphate in the cytosol. Glucose 6 phosphate isomerase (EC 5.3.1.9), no gene assigned.
- NADP+ + Beta D glucose 6 phosphate → 6-phospho-D-glucono-1,5-lactone + H+ + NADPH in the cytosol. Beta-D-Glucose-6-phosphate NADP+ 1-oxoreductase (EC 1.1.1.49), encoded by WP_090593096.1.